Organism: Mus musculus

Inferred computationally, by protein orthology, from the curated human pathway; names of forms and residue numbers follow that pathway's proteins.

Steps, following the curated links (steps without a link are placed after those that make their inputs):

Step 1: E2F6 binds TFDP1
Reaction: Tfdp1 + E2F6 -> E2F6:TFDP1
Location: nucleoplasm
Where:
  E2F6:TFDP1 = complex of Tfdp1, E2F6
PMID: 12004135, 9704927, 9689056, 9501179
Followed by: step 2, step 5, step 8

Step 2: E2F6:TFDP1 binds to MGA:MAX
Reaction: MGA:MAX + E2F6:TFDP1 -> E2F6:TFDP1:MGA:MAX
Location: nucleoplasm
Where:
  MGA:MAX = complex of MAX, MGA
  E2F6:TFDP1:MGA:MAX = complex of MGA:MAX, E2F6:TFDP1
PMID: 12004135
Followed by: step 3

Step 3: EHMT1:EHMT2 complex binds E2F6.com-1 core
Reaction: EHMT1:EHMT2 + E2F6:TFDP1:MGA:MAX -> E2F6:TFDP1:MGA:MAX:EHMT1:EHMT2
Location: nucleoplasm
Where:
  EHMT1:EHMT2 = complex of EHMT1, EHMT2
  E2F6:TFDP1:MGA:MAX:EHMT1:EHMT2 = complex of EHMT1:EHMT2, E2F6:TFDP1:MGA:MAX
PMID: 12004135
Followed by: step 4

Step 4: CBX3 and PRC1.6 associate with E2F6.com-1
Reaction: Cbx3 + PRC1.6 (PCGF6:L3MBTL2:RING1,RNF2:YAF2) + E2F6:TFDP1:MGA:MAX:EHMT1:EHMT2 -> E2F6:TFDP1:MGA:MAX:EHMT1:EHMT2:CBX3:PRC1.6
Location: nucleoplasm
Where:
  PRC1.6 (PCGF6:L3MBTL2:RING1,RNF2:YAF2) = complex of PCGF6, L3mbtl2, RING1,RNF2, YAF2
  RING1,RNF2 = any of Ring1, RNF2
  E2F6:TFDP1:MGA:MAX:EHMT1:EHMT2:CBX3:PRC1.6 = complex of Cbx3, E2F6:TFDP1:MGA:MAX:EHMT1:EHMT2, PRC1.6 (PCGF6:L3MBTL2:RING1,RNF2:YAF2)
PMID: 12004135

Step 5: E2F6:TFDP1 binds EPC1
Reaction: EPC1 + E2F6:TFDP1 -> E2F6:TFDP1:EPC1
Location: nucleoplasm
Where:
  E2F6:TFDP1:EPC1 = complex of EPC1, E2F6:TFDP1
PMID: 15536069
Followed by: step 6

Step 6: E2F6:TFDP1:EPC1 binds the PRC2 complex
Reaction: E2F6:TFDP1:EPC1 + PRC2 (EZH2) Core -> E2F6:TFDP1:EPC1:PRC2 (EZH2) core
Location: nucleoplasm
Where:
  PRC2 (EZH2) Core = complex of SUZ12, RBBP4,7, EED, Ezh2
  RBBP4,7 = any of Rbbp4, RBBP7
  E2F6:TFDP1:EPC1:PRC2 (EZH2) core = complex of E2F6:TFDP1:EPC1, PRC2 (EZH2) Core
PMID: 15536069

Step 7: E2F6 binds TFDP2
Reaction: E2F6 + Tfdp2 -> E2F6:TFDP2
Location: nucleoplasm
Where:
  E2F6:TFDP2 = complex of E2F6, Tfdp2
PMID: 9689056, 9501179
Followed by: step 8

Step 8: E2F6 binds the PRC1 complex
Reaction: E2F6:(TFDP1,TFDP2) + PRC1 (BMI1,PCGF2:RYBP:RING1:PHC1,PHC3) -> E2F6:(TFDP1,TFDP2):PRC1 (BMI1,PCGF2:RYBP:RING1:PHC1,PHC3)
Location: nucleoplasm
Where:
  E2F6:(TFDP1,TFDP2) = any of E2F6:TFDP1, E2F6:TFDP2
  PRC1 (BMI1,PCGF2:RYBP:RING1:PHC1,PHC3) = complex of PHC1,PHC3, Ring1, RYBP, BMI1,PCGF2
  PHC1,PHC3 = any of PHC1, PHC3
  BMI1,PCGF2 = any of BMI1, PCGF2
  E2F6:(TFDP1,TFDP2):PRC1 (BMI1,PCGF2:RYBP:RING1:PHC1,PHC3) = complex of E2F6:(TFDP1,TFDP2), PRC1 (BMI1,PCGF2:RYBP:RING1:PHC1,PHC3)
PMID: 17001316, 11171983

Step 9: CHEK1 phosphorylates E2F6
Reaction: ATP + E2F6 -> ADP + phospho-E2f6
Location: nucleoplasm
Catalysed by: p-S317,S345-CHEK1 (Chek1), protein serine/threonine kinase activity (EC 2.7.11.-)
Where:
  phospho-E2f6: with O-phospho-L-serine at 12
  p-S317,S345-CHEK1 (Chek1): with O-phospho-L-serine at 317, O-phospho-L-serine at 345
PMID: 23954429, 27160911

Step 10: E2F6 forms the PRC1L4 complex
Reaction: PCGF6 + E2F6 + L3mbtl2 + RING1,RNF2 + Cbx3 -> PRC1L4
Location: nucleoplasm
Where:
  PRC1L4 = complex of PCGF6, E2F6, L3mbtl2, RING1,RNF2, Cbx3
PMID: 21596310

Members (25): Bmi1, Cbx3, Chek1, E2f6, Eed, Ehmt1, Ehmt2, Epc1, Ezh2, L3mbtl2, Max, Mga, Pcgf2, Pcgf6, Phc1, Phc3, Rbbp4, Rbbp7, Ring1, Rnf2, Rybp, Suz12, Tfdp1, Tfdp2, Yaf2

These steps make up the pathway: Transcriptional Regulation by E2F6
Reactome R-MMU-8953750; GO: negative regulation of G0 to G1 transition (GO:0070317)

Parent pathway: Generic Transcription Pathway

PMID: 12909625, 23954429, 12004135, 12101104, 9704927, 21596310, 9689056, 15574595, 9501179, 27160911